5-phospho-alpha-D-ribose 1-diphosphate biosynthesis in Thalassospira mesophila

Class: Metabolic intermediate biosynthesis. Proteins placed by automatic annotation (unreviewed entries).

Sub-pathway: 5-phospho-alpha-D-ribose 1-diphosphate from D-ribose 5-phosphate (route I)
Step 1 of 1: ribose-phosphate diphosphokinase (EC 2.7.6.1). Genes: prs (TMES_11880, A0A1Y2L074)
  D-ribose 5-phosphate + ATP = 5-phospho-alpha-D-ribose 1-diphosphate + AMP + H(+) [RHEA:15609]

Not placed at a step:
Member: phosphopentomutase (EC 5.4.2.7). Genes: deoB (TMES_12505, A0A1Y2KYQ7)
  alpha-D-ribose 1-phosphate = D-ribose 5-phosphate [RHEA:18793]
  2-deoxy-alpha-D-ribose 1-phosphate = 2-deoxy-D-ribose 5-phosphate [RHEA:27658]
